PEQU_26735 targets (part 2 of 2)
Phalaenopsis equestris, PlantRegMap

Genes with the motif in their promoter, continued:
PEQU_07782, PEQU_38275, PEQU_11901, PEQU_03946, PEQU_03907, PEQU_23803, PEQU_01900, PEQU_04629, PEQU_35310, PEQU_40211, PEQU_16031, PEQU_19799, PEQU_13322, PEQU_17578, PEQU_28651, PEQU_24082, PEQU_40680, PEQU_08052, PEQU_26254, PEQU_36764, PEQU_31761, PEQU_18668, PEQU_25255, PEQU_33456, PEQU_41995,
PEQU_05079, PEQU_21694, PEQU_22934, PEQU_13770, PEQU_40791, PEQU_02372, PEQU_21458, PEQU_10198, PEQU_09277, PEQU_01350, PEQU_37951, PEQU_25451, PEQU_23215, PEQU_13619, PEQU_32717, PEQU_04749, PEQU_40239, PEQU_17432, PEQU_11148, PEQU_36371, PEQU_07080, PEQU_35265, PEQU_41218, PEQU_26887, PEQU_38683,
PEQU_41266, PEQU_37865, PEQU_01302, PEQU_01714, PEQU_10484, PEQU_23726, PEQU_05068, PEQU_13815, PEQU_06922, PEQU_38166, PEQU_06952, PEQU_30092, PEQU_02703, PEQU_10772, PEQU_11726, PEQU_10357, PEQU_01477, PEQU_17226, PEQU_14676, PEQU_21472, PEQU_35377, PEQU_07147, PEQU_01652, PEQU_05839, PEQU_33920,
PEQU_07452, PEQU_00501, PEQU_37333, PEQU_13530, PEQU_09541, PEQU_13197, PEQU_40667, PEQU_02486, PEQU_40735, PEQU_04744, PEQU_32498, PEQU_40362, PEQU_26956, PEQU_17955, PEQU_14079, PEQU_27573, PEQU_20131, PEQU_13023, PEQU_15002, PEQU_08249, PEQU_39235, PEQU_21621, PEQU_16434, PEQU_21457, PEQU_16085,
PEQU_10886, PEQU_11157, PEQU_40212, PEQU_23426, PEQU_27709, PEQU_13964, PEQU_03122, PEQU_40916, PEQU_20280, PEQU_08344, PEQU_20083, PEQU_08935, PEQU_21687, PEQU_29446, PEQU_31969, PEQU_07152, PEQU_15905, PEQU_36063, PEQU_09941, PEQU_12570, PEQU_18359, PEQU_28094, PEQU_28585, PEQU_03429, PEQU_09859,
PEQU_05703, PEQU_41392, PEQU_22324, PEQU_14712, PEQU_01133, PEQU_37881, PEQU_16041, PEQU_20926, PEQU_25188, PEQU_39024, PEQU_22724, PEQU_07340, PEQU_21915, PEQU_37716, PEQU_41723, PEQU_15646, PEQU_17419, PEQU_40525, PEQU_00162, PEQU_16952, PEQU_27507, PEQU_25875, PEQU_37443, PEQU_29282, PEQU_14279,
PEQU_24524, PEQU_35316, PEQU_03594, PEQU_26228, PEQU_08908, PEQU_21382, PEQU_20506, PEQU_32273, PEQU_15784, PEQU_22929, PEQU_38124, PEQU_37703, PEQU_09186, PEQU_12956, PEQU_04901, PEQU_11277, PEQU_08427, PEQU_12019, PEQU_25742, PEQU_41623, PEQU_07910, PEQU_23004, PEQU_36947, PEQU_15334, PEQU_40378,
PEQU_24832, PEQU_13988, PEQU_35372, PEQU_31690, PEQU_00502, PEQU_39157, PEQU_38449, PEQU_02723, PEQU_27888, PEQU_20335, PEQU_08063, PEQU_34629, PEQU_25830, PEQU_07750, PEQU_02899, PEQU_11493, PEQU_13677, PEQU_39394, PEQU_13445, PEQU_04644, PEQU_02261, PEQU_30893, PEQU_20361, PEQU_02928, PEQU_12729,
PEQU_19384, PEQU_17261, PEQU_36875, PEQU_23721, PEQU_17224, PEQU_00325, PEQU_38506, PEQU_13520, PEQU_06159, PEQU_15901, PEQU_17887, PEQU_02413, PEQU_08951, PEQU_19607, PEQU_41516, PEQU_38903, PEQU_08660, PEQU_38169, PEQU_18045, PEQU_40926, PEQU_39734, PEQU_15863, PEQU_26451, PEQU_34031, PEQU_07623,
PEQU_22052, PEQU_25689, PEQU_29215, PEQU_10694, PEQU_42075, PEQU_29539, PEQU_35179, PEQU_14012, PEQU_07109, PEQU_01482, PEQU_07747, PEQU_34545, PEQU_22439, PEQU_30466, PEQU_19473, PEQU_10077, PEQU_07037, PEQU_22955, PEQU_28555, PEQU_25729, PEQU_30879, PEQU_36717, PEQU_06671, PEQU_19798, PEQU_26489,
PEQU_13960, PEQU_23597, PEQU_11045, PEQU_09956, PEQU_04341, PEQU_02765, PEQU_37348, PEQU_21085, PEQU_22593, PEQU_21968, PEQU_18332, PEQU_25184, PEQU_12778, PEQU_09506, PEQU_24566, PEQU_35432, PEQU_07659, PEQU_35051, PEQU_31364, PEQU_27938, PEQU_38155, PEQU_01295, PEQU_37712, PEQU_14560, PEQU_41821,
PEQU_13839, PEQU_14972, PEQU_15778, PEQU_19168, PEQU_13035, PEQU_01264, PEQU_02018, PEQU_23698, PEQU_40399, PEQU_03971, PEQU_05750, PEQU_12302, PEQU_03431, PEQU_00923, PEQU_33519, PEQU_03135, PEQU_42280, PEQU_33803, PEQU_18768, PEQU_11883, PEQU_00744, PEQU_06778, PEQU_22991, PEQU_14593, PEQU_14956,
PEQU_27855, PEQU_39427, PEQU_08747, PEQU_22595, PEQU_09600, PEQU_17539, PEQU_02876, PEQU_11156, PEQU_18525, PEQU_01193, PEQU_37718, PEQU_24481, PEQU_06182, PEQU_03274, PEQU_22334, PEQU_11281, PEQU_02870, PEQU_06303, PEQU_06695, PEQU_05796, PEQU_05016, PEQU_42190, PEQU_24484, PEQU_28770, PEQU_18813,
PEQU_01262, PEQU_31763, PEQU_34020, PEQU_14629, PEQU_31672, PEQU_16855, PEQU_00631, PEQU_14300, PEQU_05919, PEQU_11718, PEQU_11843, PEQU_00346, PEQU_24574, PEQU_30839, PEQU_18387, PEQU_18891, PEQU_18283, PEQU_11723, PEQU_05927, PEQU_19861, PEQU_14672, PEQU_19280, PEQU_30910, PEQU_38013, PEQU_18869,
PEQU_11684, PEQU_26653, PEQU_04509, PEQU_23693, PEQU_30230, PEQU_38064, PEQU_39435, PEQU_16724, PEQU_23109, PEQU_20050, PEQU_04032, PEQU_18408, PEQU_10808, PEQU_12584, PEQU_14036, PEQU_36621, PEQU_33017, PEQU_03654, PEQU_03265, PEQU_21538, PEQU_33941, PEQU_38082, PEQU_13899, PEQU_34041, PEQU_10221,
PEQU_22173, PEQU_23700, PEQU_25868, PEQU_31381, PEQU_02637, PEQU_08632, PEQU_12728, PEQU_31533, PEQU_35916, PEQU_34276, PEQU_39393, PEQU_32256, PEQU_35925, PEQU_03452, PEQU_21415, PEQU_04165, PEQU_09897, PEQU_18325, PEQU_05202, PEQU_11655, PEQU_21414, PEQU_34084, PEQU_24046, PEQU_13463, PEQU_21554,
PEQU_38686, PEQU_20734, PEQU_14736, PEQU_02515, PEQU_14020, PEQU_07308, PEQU_17855, PEQU_22286, PEQU_35045, PEQU_08979, PEQU_28087, PEQU_20025, PEQU_15422, PEQU_32976, PEQU_19416, PEQU_06864, PEQU_36433, PEQU_36217, PEQU_05316, PEQU_23725, PEQU_19704, PEQU_20473, PEQU_27953, PEQU_23041, PEQU_26910,
PEQU_02584, PEQU_24258, PEQU_12613, PEQU_26401, PEQU_00328, PEQU_09044, PEQU_21477, PEQU_31164, PEQU_37351, PEQU_19666, PEQU_13302, PEQU_14970, PEQU_02826, PEQU_06888, PEQU_23271, PEQU_18757, PEQU_17421, PEQU_29242, PEQU_08289, PEQU_34773, PEQU_10081, PEQU_12102, PEQU_15932, PEQU_29180, PEQU_10245,
PEQU_08258, PEQU_22295, PEQU_08228, PEQU_03627, PEQU_16989, PEQU_33627, PEQU_15587, PEQU_09197, PEQU_41910, PEQU_10274, PEQU_21519, PEQU_04406, PEQU_41977, PEQU_06745, PEQU_05231, PEQU_15114, PEQU_09820, PEQU_32781, PEQU_32894, PEQU_12806, PEQU_02135, PEQU_05127, PEQU_22243, PEQU_07855, PEQU_05518,
PEQU_29869, PEQU_10911, PEQU_18020, PEQU_14443, PEQU_18013, PEQU_15554, PEQU_27992, PEQU_34928, PEQU_30083, PEQU_39486, PEQU_16120, PEQU_26739, PEQU_08443, PEQU_27072, PEQU_26660, PEQU_07118, PEQU_35793, PEQU_04318, PEQU_40105, PEQU_18089, PEQU_03581, PEQU_27147, PEQU_19977, PEQU_35854, PEQU_09198,
PEQU_08338, PEQU_40257, PEQU_34888, PEQU_00860, PEQU_12603, PEQU_32124, PEQU_02292, PEQU_07067, PEQU_15776, PEQU_29496, PEQU_00232, PEQU_22816, PEQU_09926, PEQU_35162, PEQU_17557, PEQU_12665, PEQU_20561, PEQU_23276, PEQU_18953, PEQU_31793, PEQU_37013, PEQU_12727, PEQU_18145, PEQU_33381, PEQU_24511,
PEQU_02512, PEQU_07192, PEQU_31232, PEQU_38677, PEQU_07059, PEQU_08321, PEQU_00285, PEQU_19647, PEQU_09766, PEQU_37594, PEQU_11873, PEQU_23404, PEQU_02218, PEQU_13066, PEQU_06841, PEQU_00960, PEQU_36429, PEQU_04268, PEQU_07114, PEQU_13917, PEQU_12210, PEQU_26210, PEQU_06194, PEQU_29531, PEQU_38548,
PEQU_18401, PEQU_06863, PEQU_06960, PEQU_02008, PEQU_15202, PEQU_24581, PEQU_23209, PEQU_15039, PEQU_09405, PEQU_12765, PEQU_08766, PEQU_02365, PEQU_20013, PEQU_07169, PEQU_34107, PEQU_04152, PEQU_01688, PEQU_27543, PEQU_12830, PEQU_17021, PEQU_22614, PEQU_00020, PEQU_26526, PEQU_39565, PEQU_23583,
PEQU_30873, PEQU_38607, PEQU_09970, PEQU_18031, PEQU_00115, PEQU_34926, PEQU_33410, PEQU_07005, PEQU_39725, PEQU_41527, PEQU_29235, PEQU_38951, PEQU_28502, PEQU_15153, PEQU_10791, PEQU_36122, PEQU_13741, PEQU_23944, PEQU_40670, PEQU_05756, PEQU_11282, PEQU_02685, PEQU_04069, PEQU_11632, PEQU_05119,
PEQU_16497, PEQU_30206, PEQU_11874, PEQU_41071, PEQU_27681, PEQU_16341, PEQU_15212, PEQU_10382, PEQU_25571, PEQU_09843, PEQU_27970, PEQU_20063, PEQU_05224, PEQU_06552, PEQU_21406, PEQU_11420, PEQU_32744, PEQU_03562, PEQU_05393, PEQU_39239, PEQU_26569, PEQU_12581, PEQU_25032, PEQU_24695, PEQU_18835,
PEQU_33151, PEQU_26984, PEQU_15737, PEQU_30582, PEQU_00817, PEQU_29604, PEQU_04603, PEQU_25584, PEQU_24827, PEQU_26065, PEQU_27678, PEQU_11174, PEQU_11268, PEQU_24421, PEQU_41993, PEQU_26612, PEQU_07298, PEQU_16476, PEQU_10294, PEQU_27236, PEQU_11776, PEQU_10497, PEQU_37983, PEQU_34812, PEQU_35229,
PEQU_30560, PEQU_36471, PEQU_14120, PEQU_12541, PEQU_12775, PEQU_01137, PEQU_17025, PEQU_07319, PEQU_07936, PEQU_01630, PEQU_06101, PEQU_11760, PEQU_35647, PEQU_41301, PEQU_37254, PEQU_15590, PEQU_20912, PEQU_37440, PEQU_39969, PEQU_27948, PEQU_14323, PEQU_37431, PEQU_08964, PEQU_27381, PEQU_18922,
PEQU_26300, PEQU_13740, PEQU_04947, PEQU_17678, PEQU_22269, PEQU_05833, PEQU_13880, PEQU_23594, PEQU_40888, PEQU_01809, PEQU_00200, PEQU_02314, PEQU_00425, PEQU_39690, PEQU_39643, PEQU_18905, PEQU_12222, PEQU_01872, PEQU_16258, PEQU_11568, PEQU_12879, PEQU_14564, PEQU_23217, PEQU_07621, PEQU_15899,
PEQU_16380, PEQU_02049, PEQU_04637, PEQU_23510, PEQU_26419, PEQU_14904, PEQU_37974, PEQU_30217, PEQU_17420, PEQU_04888, PEQU_27843, PEQU_32881, PEQU_13310, PEQU_18532, PEQU_08106, PEQU_06528, PEQU_35763, PEQU_35115, PEQU_17603, PEQU_19462, PEQU_31487, PEQU_04594, PEQU_19268, PEQU_38584, PEQU_09519,
PEQU_38228, PEQU_05253, PEQU_00216, PEQU_14271, PEQU_41039, PEQU_10728, PEQU_32758, PEQU_07516, PEQU_15282, PEQU_14704, PEQU_17437, PEQU_05191, PEQU_17246, PEQU_09964, PEQU_11549, PEQU_04073, PEQU_00286, PEQU_00779, PEQU_05838, PEQU_11622, PEQU_29592, PEQU_07767, PEQU_24551, PEQU_08913, PEQU_12931,
PEQU_18551, PEQU_09592, PEQU_00009, PEQU_11077, PEQU_39954, PEQU_20666, PEQU_20896, PEQU_28892, PEQU_07892, PEQU_13579, PEQU_16851, PEQU_01836, PEQU_39560, PEQU_17655, PEQU_38441, PEQU_20133, PEQU_18818, PEQU_03119, PEQU_03847, PEQU_05472, PEQU_12553, PEQU_17110, PEQU_26895, PEQU_12289, PEQU_05667,
PEQU_21442, PEQU_41332, PEQU_20121, PEQU_12677, PEQU_11651, PEQU_35771, PEQU_22823, PEQU_34698, PEQU_32064, PEQU_03081, PEQU_11397, PEQU_22303, PEQU_15615, PEQU_41786, PEQU_24941, PEQU_01511, PEQU_04381, PEQU_01103, PEQU_15882, PEQU_00598, PEQU_15130, PEQU_02677, PEQU_20030, PEQU_27281, PEQU_20790,
PEQU_04789, PEQU_12267, PEQU_17287, PEQU_19833, PEQU_14451, PEQU_00122, PEQU_19618, PEQU_38329, PEQU_09050, PEQU_26632, PEQU_20106, PEQU_16249, PEQU_21901, PEQU_20804, PEQU_20450, PEQU_12358, PEQU_01305, PEQU_39265, PEQU_07633, PEQU_03803, PEQU_08203, PEQU_00137, PEQU_26299, PEQU_04070, PEQU_06845,
PEQU_17486, PEQU_41884, PEQU_16347, PEQU_34028, PEQU_38104, PEQU_07818, PEQU_22473, PEQU_38645, PEQU_21313, PEQU_08398, PEQU_12723, PEQU_24116, PEQU_08040, PEQU_34718, PEQU_06322, PEQU_29358, PEQU_34512, PEQU_20865, PEQU_07508, PEQU_19272, PEQU_22369, PEQU_23575, PEQU_34738, PEQU_37474, PEQU_37433,
PEQU_41371, PEQU_17988, PEQU_14920, PEQU_30739, PEQU_19552, PEQU_40988, PEQU_28729, PEQU_20653, PEQU_05443, PEQU_29667, PEQU_18894, PEQU_03424, PEQU_32963, PEQU_17558, PEQU_11417, PEQU_25793, PEQU_19328, PEQU_09099, PEQU_14888, PEQU_29645, PEQU_41763, PEQU_32455, PEQU_12377, PEQU_33915, PEQU_35917,
PEQU_09992, PEQU_08893, PEQU_24374, PEQU_06041, PEQU_29051, PEQU_33417, PEQU_09845, PEQU_30706, PEQU_40334, PEQU_02633, PEQU_33674, PEQU_00272, PEQU_33487, PEQU_30901, PEQU_26172, PEQU_09445, PEQU_04103, PEQU_02616, PEQU_41669, PEQU_31881, PEQU_17174, PEQU_14088, PEQU_06040, PEQU_10250, PEQU_33276,
PEQU_21294, PEQU_14064, PEQU_18573, PEQU_17035, PEQU_19363, PEQU_21808, PEQU_24732, PEQU_38012, PEQU_25706, PEQU_12225, PEQU_00062, PEQU_00988, PEQU_32495, PEQU_02020, PEQU_23153, PEQU_06070, PEQU_21533, PEQU_12521, PEQU_18584, PEQU_16527, PEQU_00423, PEQU_39074, PEQU_01355, PEQU_27486, PEQU_14123,
PEQU_16319, PEQU_30632, PEQU_12065, PEQU_00018, PEQU_01562, PEQU_31383, PEQU_07073, PEQU_20221, PEQU_05271, PEQU_10512, PEQU_18622, PEQU_33628, PEQU_41196, PEQU_03833, PEQU_27838, PEQU_42060, PEQU_16194, PEQU_12121, PEQU_11251, PEQU_39192, PEQU_11787, PEQU_21909, PEQU_27825, PEQU_29360, PEQU_03770,
PEQU_19572, PEQU_24933, PEQU_29861, PEQU_22644, PEQU_03967, PEQU_18403, PEQU_16670, PEQU_25920, PEQU_18303, PEQU_38322, PEQU_18318, PEQU_38247, PEQU_04925, PEQU_25118, PEQU_03146, PEQU_32943, PEQU_09135, PEQU_01197, PEQU_22100, PEQU_22088, PEQU_21377, PEQU_05371, PEQU_05153, PEQU_15245, PEQU_20619,
PEQU_38146, PEQU_32449, PEQU_05229, PEQU_11466, PEQU_20646, PEQU_17750, PEQU_29934, PEQU_37508, PEQU_13341, PEQU_24394, PEQU_02414, PEQU_09727, PEQU_20559, PEQU_04321, PEQU_02667, PEQU_08172, PEQU_28431, PEQU_13606, PEQU_05786, PEQU_01207, PEQU_39904, PEQU_13821, PEQU_38309, PEQU_19612, PEQU_09091,
PEQU_08761, PEQU_25696, PEQU_28706, PEQU_25790, PEQU_01228, PEQU_23748, PEQU_02521, PEQU_31949, PEQU_00707, PEQU_30447, PEQU_00171, PEQU_16944, PEQU_06084, PEQU_19271, PEQU_06071, PEQU_00427, PEQU_14046, PEQU_36915, PEQU_37039, PEQU_11491, PEQU_18349, PEQU_03113, PEQU_07695, PEQU_03684, PEQU_10162,
PEQU_39662, PEQU_10288, PEQU_11700, PEQU_21869, PEQU_04454, PEQU_30075, PEQU_08039, PEQU_19348, PEQU_38415, PEQU_32482, PEQU_05456, PEQU_29514, PEQU_07413, PEQU_21062, PEQU_07418, PEQU_40773, PEQU_05535, PEQU_35930, PEQU_00401, PEQU_18458, PEQU_41070, PEQU_29668, PEQU_40369, PEQU_20529, PEQU_10768,
PEQU_01874, PEQU_31662, PEQU_00510, PEQU_08223, PEQU_30884, PEQU_25753, PEQU_24387, PEQU_35514, PEQU_28495, PEQU_32010, PEQU_07230, PEQU_03269, PEQU_01372, PEQU_12450, PEQU_04170, PEQU_34402, PEQU_11797, PEQU_26553, PEQU_25534, PEQU_37940, PEQU_00526, PEQU_34654, PEQU_32610, PEQU_08066, PEQU_28915,
PEQU_14307, PEQU_23228, PEQU_21631, PEQU_35221, PEQU_09811, PEQU_12100, PEQU_06721, PEQU_34213, PEQU_41141, PEQU_14637, PEQU_09036, PEQU_02887, PEQU_18297, PEQU_30957, PEQU_00809, PEQU_06737, PEQU_07650, PEQU_21270, PEQU_08983, PEQU_36176, PEQU_36111, PEQU_02967, PEQU_18154, PEQU_05740, PEQU_08050,
PEQU_39600, PEQU_12241, PEQU_03904, PEQU_20837, PEQU_40907, PEQU_22561, PEQU_15589, PEQU_01484, PEQU_01428, PEQU_16817, PEQU_08221, PEQU_40502, PEQU_16631, PEQU_10127, PEQU_23536, PEQU_31497, PEQU_18113, PEQU_01296, PEQU_13075, PEQU_12835, PEQU_07365, PEQU_40705, PEQU_11913, PEQU_13535, PEQU_22457,
PEQU_12858, PEQU_32066, PEQU_11813, PEQU_02092, PEQU_28287, PEQU_15876, PEQU_30716, PEQU_33029, PEQU_10688, PEQU_15127, PEQU_24510, PEQU_06761, PEQU_37918, PEQU_14737, PEQU_09722, PEQU_19945, PEQU_05848, PEQU_13007, PEQU_21411, PEQU_08678, PEQU_13892, PEQU_33131, PEQU_24360, PEQU_28313, PEQU_26740,
PEQU_14649, PEQU_01904, PEQU_18071, PEQU_35044, PEQU_12684, PEQU_06551, PEQU_11897, PEQU_02607, PEQU_05000, PEQU_19087, PEQU_28837, PEQU_39714, PEQU_02957, PEQU_35834, PEQU_01541, PEQU_28011, PEQU_20490, PEQU_09353, PEQU_33631, PEQU_07764, PEQU_07578, PEQU_24267, PEQU_05236, PEQU_19845, PEQU_09529,
PEQU_01029, PEQU_32234, PEQU_04366, PEQU_23019, PEQU_39169, PEQU_35112, PEQU_33404, PEQU_11120, PEQU_04036, PEQU_03158, PEQU_15938, PEQU_07100, PEQU_03745, PEQU_09522, PEQU_00224, PEQU_07877, PEQU_08673, PEQU_33330, PEQU_03568, PEQU_18209, PEQU_01152, PEQU_10790, PEQU_09111, PEQU_16243, PEQU_06572,
PEQU_16473, PEQU_31547, PEQU_23515, PEQU_20572, PEQU_12927, PEQU_30474, PEQU_09240, PEQU_32715, PEQU_11038, PEQU_17584, PEQU_03018, PEQU_05663, PEQU_21199, PEQU_02868, PEQU_37245, PEQU_09273, PEQU_23359, PEQU_26308, PEQU_05134, PEQU_17945, PEQU_14343, PEQU_09548, PEQU_10209, PEQU_23172, PEQU_22005,
PEQU_08757, PEQU_06897, PEQU_13704, PEQU_14525, PEQU_29061, PEQU_09902, PEQU_22975, PEQU_07595, PEQU_06766, PEQU_42059, PEQU_21184, PEQU_02207, PEQU_14517, PEQU_24202, PEQU_31886, PEQU_10499, PEQU_25743, PEQU_07157, PEQU_37885, PEQU_23070, PEQU_28058, PEQU_16338, PEQU_05284, PEQU_18027, PEQU_27688,
PEQU_42020, PEQU_40079, PEQU_04558, PEQU_31503, PEQU_19153, PEQU_12197, PEQU_00051, PEQU_13068, PEQU_28119, PEQU_17930, PEQU_07132, PEQU_22165, PEQU_38137, PEQU_42184, PEQU_11098, PEQU_18092, PEQU_29327, PEQU_25048, PEQU_26617, PEQU_09027, PEQU_20423, PEQU_36072, PEQU_16470, PEQU_09833, PEQU_05063,
PEQU_14441, PEQU_01354, PEQU_23222, PEQU_11639, PEQU_18412, PEQU_08629, PEQU_19842, PEQU_38595, PEQU_04365, PEQU_18416, PEQU_19390, PEQU_19837, PEQU_34308, PEQU_10295, PEQU_26337, PEQU_37644, PEQU_12676, PEQU_21483, PEQU_40807, PEQU_10736, PEQU_08188, PEQU_32604, PEQU_22935, PEQU_09583, PEQU_40750,
PEQU_40052, PEQU_18793, PEQU_24530, PEQU_10651, PEQU_37338, PEQU_06059, PEQU_18874, PEQU_31438, PEQU_15726, PEQU_16267, PEQU_06958, PEQU_17946, PEQU_00616, PEQU_01195, PEQU_21501, PEQU_04287, PEQU_30836, PEQU_25425, PEQU_09575, PEQU_09399, PEQU_05735, PEQU_15487, PEQU_12097, PEQU_10460, PEQU_23591,
PEQU_20792, PEQU_37264, PEQU_24794, PEQU_01611, PEQU_20110, PEQU_08967, PEQU_03167, PEQU_32908, PEQU_03549, PEQU_05489, PEQU_03198, PEQU_33003, PEQU_17791, PEQU_20098, PEQU_37060, PEQU_09621, PEQU_22818, PEQU_41944, PEQU_25869, PEQU_41936, PEQU_12224, PEQU_22699, PEQU_41894, PEQU_17901, PEQU_03105,
PEQU_01777, PEQU_17816, PEQU_22978, PEQU_00331, PEQU_18658, PEQU_23101, PEQU_06485, PEQU_03140, PEQU_12630, PEQU_27474, PEQU_18942, PEQU_18284, PEQU_18106, PEQU_21875, PEQU_38517, PEQU_01932, PEQU_16913, PEQU_03960, PEQU_39998, PEQU_09688, PEQU_14934, PEQU_26561, PEQU_00587, PEQU_33482, PEQU_19979,
PEQU_11322, PEQU_14915, PEQU_22675, PEQU_38111, PEQU_27443, PEQU_07945, PEQU_42080, PEQU_14190, PEQU_35251, PEQU_29777, PEQU_19427, PEQU_00029, PEQU_32500, PEQU_35065, PEQU_27727, PEQU_30648, PEQU_09829, PEQU_03318, PEQU_07260, PEQU_24392, PEQU_33620, PEQU_06689, PEQU_15171, PEQU_32417, PEQU_14242,
PEQU_26395, PEQU_08574, PEQU_16167, PEQU_04314, PEQU_35899, PEQU_04196, PEQU_17761, PEQU_11824, PEQU_32698, PEQU_39216, PEQU_39185, PEQU_17654, PEQU_38037, PEQU_16438, PEQU_39197, PEQU_20810, PEQU_31902, PEQU_19891, PEQU_21877, PEQU_23372, PEQU_12963, PEQU_06635, PEQU_06512, PEQU_01535
